Organism: Fulvivirga imtechensis AK7. Proteins placed by automatic annotation (unreviewed entries).

Sub-pathway: 7,8-diaminononanoate from 8-amino-7-oxononanoate (SAM route)
Step 1 of 1: adenosylmethionine--8-amino-7-oxononanoate transaminase (EC 2.6.1.62). Genes: bioA (C900_02607, L8K238)
  (8S)-8-amino-7-oxononanoate + S-adenosyl-L-methionine = S-adenosyl-4-methylsulfanyl-2-oxobutanoate + (7R,8S)-7,8-diammoniononanoate [RHEA:16861]

Sub-pathway: biotin from 7,8-diaminononanoate
Step 1 of 2: dethiobiotin synthase (EC 6.3.3.3). Genes: bioD (C900_02608, L8JZD8)
  (7R,8S)-7,8-diammoniononanoate + CO2 + ATP = (4R,5S)-dethiobiotin + ADP + phosphate + 3 H(+) [RHEA:15805]
Step 2 of 2: biotin synthase (EC 2.8.1.6). Genes: bioB (C900_00948, L8JIL0)
  (4R,5S)-dethiobiotin + (sulfur carrier)-SH + 2 reduced [2Fe-2S]-[ferredoxin] + 2 S-adenosyl-L-methionine = (sulfur carrier)-H + biotin + 2 5'-deoxyadenosine + 2 L-methionine + 2 oxidized [2Fe-2S]-[ferredoxin] [RHEA:22060]

Pathway: biotin biosynthesis (cofactor biosynthesis) in Fulvivirga imtechensis AK7.
